# Two-component system - Methylorubrum populi
KEGG pathway mpo02020
Organism: Methylorubrum populi (Prokaryotes > Bacteria > Alphaproteobacteria > Methylorubrum)
Genes are placed on KEGG's reference pathway by orthology. The organism may not use every step.
Class: Environmental Information Processing > Signal transduction

[Interactions and regulation (reference wiring, genes placed by orthology)]
* Key: -> activation, -| inhibition, => induced expression, =| repressed expression, --- binding, -+- dissociation, ..> indirect effect, -/- lost interaction, ... state change.
* Orthophosphate is linked to Mpop_2811 [phoR] (relation type not given)
* Mpop_2811 [phoR] -> Mpop_5257 [phoB] (phosphorylation)
* Potassium cation is linked to Mpop_2612 [envZ] (relation type not given)
* Mpop_2612 [envZ] -> Mpop_2613 [ompR] (phosphorylation)
* Mpop_3895 [barA] -> Mpop_3828 [uvrY] (phosphorylation)
* L-Noradrenaline/L-Adrenaline -> Mpop_0125 [qseC]/Mpop_4140 [qseC]
* Mpop_0125 [qseC]/Mpop_4140 [qseC] -> Mpop_0124 [qseB]/Mpop_4141 [qseB] (phosphorylation)
* Mpop_0124 [qseB]/Mpop_4141 [qseB] => conserved hypothetical protein/Mpop_0651 [fliC]/Mpop_1193 [fliC]; Mpop_0622 [motA]/Mpop_5375 [motA]
* Potassium cation -> Mpop_0950 [kdpD]
* Mpop_0950 [kdpD] -> Mpop_0949 [kdpE] (phosphorylation)
* Mpop_0949 [kdpE] => Mpop_0954 [kdpA]; Mpop_0952 [kdpB]; Mpop_0951 [kdpC]
* Mpop_0414 [glnD] -> Mpop_2330 [glnB]
* Mpop_2330 [glnB] -> Mpop_2937 [glnL]
* Mpop_2937 [glnL] -> Mpop_2938 [glnG] (phosphorylation)
* Mpop_2938 [glnG] => Mpop_2332 [glnA]/Mpop_2333 [glnA]/Mpop_3904 [glnA]
* Nitrogen is linked to Mpop_2937 [glnL] and Mpop_2940 [ntrY] (relation type not given)
* Mpop_2940 [ntrY] -> Mpop_2941 [ntrX] (phosphorylation)
* Mpop_2941 [ntrX] => Mpop_4669 [nifA]
* Succinate/(S)-Malate/L-Aspartate is linked to Mpop_1209 [dctB]/Mpop_3259 [dctB] (relation type not given)
* Mpop_1209 [dctB]/Mpop_3259 [dctB] -> Mpop_1208 [dctD]/Mpop_3260 [dctD] (phosphorylation)
* Mpop_1208 [dctD]/Mpop_3260 [dctD] => Mpop_2279 [dctA]/Mpop_3258 [dctA]/Mpop_4433 [dctA]
* L-Noradrenaline/L-Adrenaline is linked to Mpop_0125 [qseC]/Mpop_4140 [qseC] (relation type not given)
* Mpop_1178 [chvG] -> Mpop_1179 [chvI] (phosphorylation)
* the complex of Mpop_1714 [cheA]/Mpop_2957 [cheA] + Mpop_0143 [mcp] group (Mpop_0143 [mcp], Mpop_0223 [mcp], Mpop_0581 [mcp], Mpop_0704 [mcp], Mpop_0741 [mcp], Mpop_1048 [mcp], Mpop_1216 [mcp], Mpop_2032 [mcp], Mpop_2047 [mcp], Mpop_2242 [mcp], Mpop_2340 [mcp], Mpop_3344 [mcp], Mpop_4199 [mcp], Mpop_4356 [mcp], Mpop_4364 [mcp], Mpop_4549 [mcp], Mpop_5021 [mcp], Mpop_5209 [mcp], Mpop_5234 [mcp], Mpop_5403 [mcp]) + Mpop_1713 [cheW]/Mpop_2953 [cheW]/Mpop_2955 [cheW] -> Mpop_0489 [cheY] group (Mpop_0489 [cheY], Mpop_0887 [cheY], Mpop_1712 [cheY], Mpop_3155 [cheY]); Mpop_1299 [cheB] group (Mpop_1299 [cheB], Mpop_1711 [cheB], Mpop_2958 [cheB], Mpop_4532 [cheB], Mpop_0310 [cheBR], Mpop_0851 [cheBR], Mpop_1297 [cheBR]) (phosphorylation)
* Mpop_1299 [cheB] group -| Mpop_0143 [mcp] group (demethylation)
* Mpop_1710 [cheR] group (Mpop_1710 [cheR], Mpop_2954 [cheR], Mpop_0310 [cheBR], Mpop_0851 [cheBR], Mpop_1297 [cheBR]) -> Mpop_0143 [mcp] group (methylation)
* Mpop_0673 [divJ] -> Mpop_0907 [pleD]; Mpop_0906 [divK]/Mpop_4732 [divK] (phosphorylation)
* Mpop_0906 [divK]/Mpop_4732 [divK] -> Mpop_0514 [pleC]/Mpop_0848 [pleC]
* Mpop_0906 [divK]/Mpop_4732 [divK] -| Mpop_2632 [cckA] (indirect effect)
* Mpop_2632 [cckA] -> Mpop_1715 [chpT] (phosphorylation)
* Mpop_1715 [chpT] -| Mpop_3474 [cpdR] (phosphorylation)
* Mpop_1715 [chpT] -> Mpop_0747 [ctrA] (phosphorylation)
* Mpop_0514 [pleC]/Mpop_0848 [pleC] -> Mpop_0907 [pleD] (phosphorylation)
* Mpop_0907 [pleD] is linked to 3',5'-Cyclic diGMP (relation type not given)
* Oxygen is linked to Mpop_3892 [fixL] (relation type not given)
* Mpop_3892 [fixL] -> Mpop_3891 [fixJ] (phosphorylation)
* Mpop_3891 [fixJ] => Mpop_4669 [nifA]; Mpop_3889 [fixK]
* Mpop_3894 [rpfG] ..> Mpop_2429 [rpoN]
* Mpop_0570 [regB] -> Mpop_0571 [regA] (phosphorylation)
* Mpop_0571 [regA] => Mpop_2859 [pufM] group (Mpop_2859 [pufM], Mpop_2858 [pufL], Mpop_2857 [pufA], Mpop_2856 [pufB]); Mpop_5355 [puhA]; Mpop_0420 [CYC]/Mpop_0860 [CYC]/Mpop_2962 [CYC]; Mpop_4669 [nifA]; Mpop_2470 [UQCRFS1]; Mpop_2471 [CYTB]; Mpop_2472 [CYC1]; Mpop_1305 [cydA]/Mpop_1931 [cydA]/Mpop_5132 [cydA]; Mpop_0675 [cydB]/Mpop_1306 [cydB]/Mpop_5131 [cydB]; Mpop_1307 [cydX]

[Genes]
* Mpop_2811: PAS/PAC sensor signal transduction histidine kinase [K07636; EC 2.7.13.3]
* Mpop_5257: two component transcriptional regulator, winged helix family [K07657]
* Mpop_5252: phosphate ABC transporter, periplasmic phosphate-binding protein [K02040]
* Mpop_1669: Acid phosphatase [K09474; EC 3.1.3.2]
* Mpop_2612: integral membrane sensor signal transduction histidine kinase [K07638; EC 2.7.13.3]
* Mpop_2613: two component transcriptional regulator, winged helix family [K07659]
* Mpop_2778: protease Do [K04771; EC 3.4.21.107]
* Mpop_5124: protease Do [K04771; EC 3.4.21.107]
* Mpop_5235: protease Do [K04771; EC 3.4.21.107]
* Mpop_2447: efflux transporter, RND family, MFP subunit [K07799]
* Mpop_2448: acriflavin resistance protein [K07788]
* Mpop_2449: acriflavin resistance protein [K07789]
* Mpop_2564: efflux transporter, RND family, MFP subunit [K07798]
* Mpop_4111: efflux transporter, RND family, MFP subunit [K07798]
* Mpop_2563: heavy metal efflux pump, CzcA family [K07787]
* Mpop_4112: heavy metal efflux pump, CzcA family [K07787]
* Mpop_0125: integral membrane sensor signal transduction histidine kinase [K07645; EC 2.7.13.3]
* Mpop_4140: integral membrane sensor signal transduction histidine kinase [K07645; EC 2.7.13.3]
* Mpop_0124: two component transcriptional regulator, winged helix family [K07666]
* Mpop_4141: two component transcriptional regulator, winged helix family [K07666]
* Mpop_0651: flagellin domain protein [K02406]
* Mpop_1193: conserved hypothetical protein [K02406]
* conserved hypothetical protein (Mpop_1194): putative flagellin C-ter domain [K02406]
* Mpop_0622: chemotaxis MotA protein [K02556]
* Mpop_5375: MotA/TolQ/ExbB proton channel [K02556]
* Mpop_0950: osmosensitive K+ channel signal transduction histidine kinase [K07646; EC 2.7.13.3]
* Mpop_0949: two component transcriptional regulator, winged helix family [K07667]
* Mpop_0954: potassium-transporting ATPase, A subunit [K01546]
* Mpop_0952: K+-transporting ATPase, B subunit [K01547; EC 7.2.2.6]
* Mpop_0951: potassium-transporting ATPase, C subunit [K01548]
* Mpop_1632: cytochrome oxidase assembly [K02259; EC 1.17.99.9]
* Mpop_0002: chromosomal replication initiator protein DnaA [K02313]
* Mpop_1178: integral membrane sensor signal transduction histidine kinase [K14980; EC 2.7.13.3]
* Mpop_1179: two component transcriptional regulator, winged helix family [K14981]
* Mpop_0763: peptidase M15D vanX D-ala-D-ala dipeptidase [K08641; EC 3.4.13.22]
* Mpop_1860: hypothetical protein [K01646]
* Mpop_1255: Citrate (pro-3S)-lyase [K01644; EC 4.1.3.34]
* Mpop_2107: Citryl-CoA lyase [K01644; EC 4.1.3.34]
* Mpop_1249: citrate lyase, alpha subunit [K01643; EC 2.8.3.10]
* Mpop_1784: triphosphoribosyl-dephospho-CoA protein [K05966; EC 2.4.2.52]
* Mpop_0965: major facilitator superfamily MFS_1 [K08177]
* Mpop_1150: major facilitator superfamily MFS_1 [K08177]
* Mpop_1151: major facilitator superfamily MFS_1 [K08177]
* Mpop_1906: major facilitator superfamily MFS_1 [K08177]
* Mpop_2097: major facilitator superfamily MFS_1 [K08177]
* Mpop_4863: two component transcriptional regulator, LuxR family [K07684]
* Mpop_3467: putative signal transduction histidine kinase [K07675; EC 2.7.13.3]
* Mpop_3827: integral membrane sensor signal transduction histidine kinase [K07675; EC 2.7.13.3]
* Mpop_4966: integral membrane sensor signal transduction histidine kinase [K07675; EC 2.7.13.3]
* Mpop_3895: multi-sensor hybrid histidine kinase [K07678; EC 2.7.13.3]
* Mpop_3828: two component transcriptional regulator, LuxR family [K07689]
* Mpop_1481: beta-lactamase [K01467; EC 3.5.2.6]
* Mpop_2405: Flp/Fap pilin component [K02651]
* Mpop_2617: Flp/Fap pilin component [K02651]
* Mpop_2407: Flp pilus assembly protein CpaB [K02279]
* Mpop_2408: type II and III secretion system protein [K02280]
* Mpop_2410: response regulator receiver protein [K02282]
* Mpop_2411: type II secretion system protein E [K02283; EC 7.4.2.8]
* Mpop_2412: type II secretion system protein [K12510]
* Mpop_2413: type II secretion system protein [K12511]
* Mpop_2134: conserved hypothetical protein [K27080]
* Mpop_0414: UTP-GlnB uridylyltransferase, GlnD [K00990; EC 2.7.7.59]
* Mpop_2330: nitrogen regulatory protein P-II [K04751]
* Mpop_2937: signal transduction histidine kinase, nitrogen specific, NtrB [K07708; EC 2.7.13.3]
* Mpop_2938: nitrogen metabolism transcriptional regulator, NtrC, Fis Family [K07712]
* Mpop_2332: Glutamate--ammonia ligase [K01915; EC 6.3.1.2]
* Mpop_2333: glutamine synthetase, type I [K01915; EC 6.3.1.2]
* Mpop_3904: glutamine synthetase, type III [K01915; EC 6.3.1.2]
* Mpop_2940: multi-sensor signal transduction histidine kinase [K13598; EC 2.7.13.3]
* Mpop_2941: two component, sigma54 specific, transcriptional regulator, Fis family [K13599]
* Mpop_4669: transcriptional regulator, NifA subfamily, Fis Family [K02584]
* Mpop_2304: short chain fatty acid transporter [K02106]
* Mpop_3440: acetyl-CoA acetyltransferase [K00626; EC 2.3.1.9]
* Mpop_3667: acetyl-CoA acetyltransferase [K00626; EC 2.3.1.9]
* Mpop_1209: histidine kinase [K10125; EC 2.7.13.3]
* Mpop_3259: integral membrane sensor signal transduction histidine kinase [K10125; EC 2.7.13.3]
* Mpop_1208: two component, sigma54 specific, transcriptional regulator, Fis family [K10126]
* Mpop_3260: two component, sigma54 specific, transcriptional regulator, Fis family [K10126]
* Mpop_2279: sodium:dicarboxylate symporter [K11103]
* Mpop_3258: sodium:dicarboxylate symporter [K11103]
* Mpop_4433: sodium:dicarboxylate symporter [K11103]
* Mpop_2429: RNA polymerase, sigma 54 subunit, RpoN [K03092]
* Mpop_1710: MCP methyltransferase, CheR-type [K00575; EC 2.1.1.80]
* Mpop_2954: MCP methyltransferase, CheR-type with Tpr repeats [K00575; EC 2.1.1.80]
* Mpop_0310: MCP methyltransferase, CheR-type [K13924; EC 2.1.1.80, 3.1.1.61]
* Mpop_0851: signal transduction histidine kinase [K13924; EC 2.1.1.80, 3.1.1.61]
* Mpop_1297: MCP methyltransferase/methylesterase, CheR/CheB with PAS/PAC sensor [K13924; EC 2.1.1.80, 3.1.1.61]
* Mpop_0143: methyl-accepting chemotaxis sensory transducer [K03406]
* Mpop_0223: methyl-accepting chemotaxis sensory transducer [K03406]
* Mpop_0581: methyl-accepting chemotaxis sensory transducer [K03406]
* Mpop_0704: methyl-accepting chemotaxis sensory transducer with Pas/Pac sensor [K03406]
* Mpop_0741: methyl-accepting chemotaxis sensory transducer [K03406]
* Mpop_1048: methyl-accepting chemotaxis sensory transducer [K03406]
* Mpop_1216: methyl-accepting chemotaxis sensory transducer [K03406]
* Mpop_2032: methyl-accepting chemotaxis sensory transducer [K03406]
* Mpop_2047: methyl-accepting chemotaxis sensory transducer [K03406]
* Mpop_2242: methyl-accepting chemotaxis sensory transducer [K03406]
* Mpop_2340: methyl-accepting chemotaxis sensory transducer with Pas/Pac sensor [K03406]
* Mpop_3344: methyl-accepting chemotaxis sensory transducer [K03406]
* Mpop_4199: methyl-accepting chemotaxis sensory transducer [K03406]
* Mpop_4356: methyl-accepting chemotaxis sensory transducer [K03406]
* Mpop_4364: methyl-accepting chemotaxis sensory transducer [K03406]
* Mpop_4549: methyl-accepting chemotaxis sensory transducer [K03406]
* Mpop_5021: methyl-accepting chemotaxis sensory transducer with Pas/Pac sensor [K03406]
* Mpop_5209: methyl-accepting chemotaxis sensory transducer [K03406]
* Mpop_5234: methyl-accepting chemotaxis sensory transducer [K03406]
* Mpop_5403: methyl-accepting chemotaxis sensory transducer [K03406]
* Mpop_1713: CheW protein [K03408]
* Mpop_2953: CheW protein [K03408]
* Mpop_2955: CheW protein [K03408]
* Mpop_1714: CheA signal transduction histidine kinase [K03407; EC 2.7.13.3]
* Mpop_2957: CheA signal transduction histidine kinase [K03407; EC 2.7.13.3]
* Mpop_0489: response regulator receiver protein [K03413]
* Mpop_0887: response regulator receiver protein [K03413]
* Mpop_1712: response regulator receiver protein [K03413]
* Mpop_3155: response regulator receiver protein [K03413]
* Mpop_1299: CheB methylesterase [K03412; EC 3.1.1.61, 3.5.1.44]
* Mpop_1711: response regulator receiver modulated CheB methylesterase [K03412; EC 3.1.1.61, 3.5.1.44]
* Mpop_2958: response regulator receiver modulated CheB methylesterase [K03412; EC 3.1.1.61, 3.5.1.44]
* Mpop_4532: CheB methylesterase [K03412; EC 3.1.1.61, 3.5.1.44]
* Mpop_0539: GAF sensor signal transduction histidine kinase [K11354; EC 2.7.13.3]
* Mpop_4562: multi-sensor signal transduction histidine kinase [K11354; EC 2.7.13.3]
* Mpop_0514: PAS/PAC sensor signal transduction histidine kinase [K07716; EC 2.7.13.3]
* Mpop_0848: integral membrane sensor signal transduction histidine kinase [K07716; EC 2.7.13.3]
* Mpop_0907: response regulator receiver modulated diguanylate cyclase [K02488; EC 2.7.7.65]
* Mpop_0673: multi-sensor signal transduction histidine kinase [K11357; EC 2.7.13.3]
* Mpop_0906: response regulator receiver protein [K11443]
* Mpop_4732: response regulator receiver protein [K11443]
* Mpop_2632: multi-sensor hybrid histidine kinase [K13587; EC 2.7.13.3]
* Mpop_1715: conserved hypothetical protein [K13588]
* Mpop_0747: two component transcriptional regulator, winged helix family [K13584]
* Mpop_3474: response regulator receiver protein [K13589]
* Mpop_0262: TRAP dicarboxylate transporter, DctP subunit [K11688]
* Mpop_1382: TRAP dicarboxylate transporter-DctP subunit [K11688]
* Mpop_2460: TRAP dicarboxylate transporter-DctP subunit [K11688]
* Mpop_1383: Tripartite ATP-independent periplasmic transporter DctQ component [K11689]
* Mpop_1384: TRAP dicarboxylate transporter, DctM subunit [K11690]
* Mpop_0263: TRAP C4-dicarboxylate transport system permease DctM subunit [K21393]
* Mpop_3892: PAS/PAC sensor signal transduction histidine kinase [K14986; EC 2.7.13.3]
* Mpop_3891: two component transcriptional regulator, LuxR family [K14987]
* Mpop_3889: transcriptional regulator, Crp/Fnr family [K15861]
* Mpop_4569: two component, sigma54 specific, transcriptional regulator, Fis family [K10943]
* Mpop_4441: ABC transporter related [K10004; EC 7.4.2.1]
* Mpop_4440: polar amino acid ABC transporter, inner membrane subunit [K10002]
* Mpop_4439: polar amino acid ABC transporter, inner membrane subunit [K10003]
* Mpop_4438: extracellular solute-binding protein family 3 [K10001]
* Mpop_3894: response regulator receiver modulated metal dependent phosphohydrolase [K13815]
* Mpop_0550: cyclic nucleotide-binding protein [K10914]
* Mpop_4711: cyclic nucleotide-binding protein [K10914]
* Mpop_2331: Glutaminase [K01425; EC 3.5.1.2]
* Mpop_0570: integral membrane sensor signal transduction histidine kinase [K15011; EC 2.7.13.3]
* Mpop_0571: two component transcriptional regulator, Fis family [K15012]
* Mpop_2859: photosynthetic reaction center, M subunit [K08929]
* Mpop_2858: photosynthetic reaction center L subunit [K08928]
* Mpop_2857: antenna complex alpha/beta subunit [K08926]
* Mpop_2856: antenna complex alpha/beta subunit [K08927]
* Mpop_5355: photosynthetic reaction center H subunit [K13991]
* Mpop_2470: ubiquinol-cytochrome c reductase, iron-sulfur subunit [K00411; EC 7.1.1.8]
* Mpop_2471: Cytochrome b/b6 domain [K00412]
* Mpop_2472: cytochrome c1 [K00413]
* Mpop_0420: cytochrome c class I [K08738]
* Mpop_0860: cytochrome c class I [K08738]
* Mpop_2962: cytochrome c class I [K08738]
* Mpop_1305: cytochrome bd ubiquinol oxidase subunit I [K00425; EC 7.1.1.7]
* Mpop_1931: cytochrome bd ubiquinol oxidase subunit I [K00425; EC 7.1.1.7]
* Mpop_5132: cytochrome bd ubiquinol oxidase subunit I [K00425; EC 7.1.1.7]
* Mpop_0675: cytochrome d ubiquinol oxidase, subunit II [K00426; EC 7.1.1.7]
* Mpop_1306: cytochrome d ubiquinol oxidase, subunit II [K00426; EC 7.1.1.7]
* Mpop_5131: cytochrome d ubiquinol oxidase, subunit II [K00426; EC 7.1.1.7]
* Mpop_1307: cyd operon protein YbgT [K00424; EC 7.1.1.7]
* Mpop_5239: type I secretion outer membrane protein, TolC family [K12340]
* Mpop_1809: polysaccharide export protein [K01991]
* Mpop_2463: polysaccharide export protein [K01991]
* Mpop_3660: polysaccharide export protein [K01991]
* Mpop_4616: polysaccharide export protein [K01991]
* Mpop_4997: protein tyrosine phosphatase [K25307; EC 3.1.3.48]
* Mpop_1810: lipopolysaccharide biosynthesis protein [K16692; EC 2.7.10.3]
* Mpop_0251: glycoside hydrolase family 5 [K01179; EC 3.2.1.4]
* Mpop_4644: RNA polymerase, sigma-24 subunit, ECF subfamily [K23514]
* Mpop_4014: anti-FecI sigma factor, FecR [K07165]
* Mpop_4645: anti-FecI sigma factor, FecR [K07165]
* Mpop_1817: histidine kinase [K20975; EC 2.7.13.3]
